Oxidoreductases: acting on other nitrogenous compounds as donors (EC 1.7) in the metabolic network rhea_THEMA of Thermotoga maritima (strain ATCC 43589 / DSM 3109 / JCM 10099 / NBRC 100826 / MSB8)

- preQ1 synthase: 7-aminomethyl-7-carbaguanine + 2 NADP(+) <=> 2 NADPH + 3 H(+) + 7-cyano-7-carbaguanine [generic compartment 1]. Genes: TM_0791. EC 1.7.1.13
- hydroxylamine reductase: AH2 + hydroxylamine <=> A + NH4(+) + H2O [generic compartment 1]. Genes: TM_1172. EC 1.7.99.1
